Cell cycle organisation > mitosis and meiosis > sister chromatid separation > cohesin regulator complex
Vanilla planifolia, MapMan bin assignment (PLAZA 5.0)

Identifier: 13.3.4.1
Parent bin: Cell cycle organisation > mitosis and meiosis > sister chromatid separation
Child terms with annotated genes: Cell cycle organisation > mitosis and meiosis > sister chromatid separation > cohesin regulator complex > component SMC3/TTN7 (2); Cell cycle organisation > mitosis and meiosis > sister chromatid separation > cohesin regulator complex > mitotic-specific Kleisin-type component SCC1 (4); Cell cycle organisation > mitosis and meiosis > sister chromatid separation > cohesin regulator complex > meiotic-specific Kleisin-type component SYN1 (1); Cell cycle organisation > mitosis and meiosis > sister chromatid separation > cohesin regulator complex > component SCC3 (2)

Cell cycle organisation > mitosis and meiosis > sister chromatid separation > cohesin regulator complex > component SMC3/TTN7 (2):
HPP92_021530, HPP92_021489

Cell cycle organisation > mitosis and meiosis > sister chromatid separation > cohesin regulator complex > mitotic-specific Kleisin-type component SCC1 (4):
HPP92_017958, HPP92_009955, HPP92_013535, HPP92_003692

Cell cycle organisation > mitosis and meiosis > sister chromatid separation > cohesin regulator complex > meiotic-specific Kleisin-type component SYN1 (1):
HPP92_003692

Cell cycle organisation > mitosis and meiosis > sister chromatid separation > cohesin regulator complex > component SCC3 (2):
- HPP92_027340
- HPP92_017192
